AGORA2 Peptostreptococcus anaerobius 653 L: Tryptophan metabolism
Organism: Peptostreptococcus anaerobius 653 L
3 reactions and 1 gene.
Reactions are grouped by the subsystem they have in other AGORA2 strains.

1. Acetyl Coenzyme A C-Acetyltransferase (ACACT1r), EC 2.3.1.9
   2 Acetyl-CoA <=> Acetoacetyl-CoA + CoA  (cytoplasm)

2. (1S,2R)-1-C-(indol-3-yl)glycerol 3-phosphate (TRPS3r), EC 4.2.1.20
   C-(3-Indolyl)-glycerol 3-phosphate <=> Glyceraldehyde 3-phosphate + Indole  (cytoplasm)
   Genes: hemB

3. tryptophan synthase (indole) (TRPS2), EC 4.2.1.122, 4.2.1.20
   Indole + L-serine => H2O + L-tryptophan  (cytoplasm)
   Genes: hemB